Organism: Penicillium griseofulvum. Proteins placed by automatic annotation (unreviewed entries).

Sub-pathway: L-alanine and anthranilate from L-kynurenine
Step 1 of 1: kynureninase (EC 3.7.1.3). Genes: BNA5 (PGRI_072460, A0A135LYQ4)
  L-kynurenine + H2O = anthranilate + L-alanine + H(+) [RHEA:16813]
  3-hydroxy-L-kynurenine + H2O = 3-hydroxyanthranilate + L-alanine + H(+) [RHEA:25143]
Step 1 of 1: kynureninase (EC 3.7.1.3). Genes: BNA5 (PGRI_017740, A0A135LG22)
  3-hydroxy-L-kynurenine + H2O = 3-hydroxyanthranilate + L-alanine + H(+) [RHEA:25143]
  L-kynurenine + H2O = anthranilate + L-alanine + H(+) [RHEA:16813]

Pathway: L-kynurenine degradation (amino-acid degradation) in Penicillium griseofulvum.
